Aromatic Compounds Degradation, B Ketoadipate pathway in Gordonia effusa NBRC 100432
Subsystem of EMBL GEMs Gordonia effusa NBRC 100432, a genome-scale metabolic model of Gordonia effusa NBRC 100432. It holds 4 reactions and 1 gene.
The model file names no subsystems; reactions are grouped by the subsystem or pathway that their identifiers have in BiGG, VMH, KEGG or MetaCyc, so a group may be only a fragment of its pathway.

1. 3-oxoadipate enol-lactone hydrolase (OXOAEL), EC 3.1.1.24
   H2O + 5-Oxo-4,5-dihydrofuran-2-acetate → H+ + 3-Oxoadipate  (cytosol)
   Genes: WP_007316633.1

2. 3-oxoadipate CoA-transferase (3OADPCOAT), EC 2.8.3.6
   Succinyl-CoA + 3-Oxoadipate → 3-Oxoadipyl-CoA + Succinate  (cytosol)

3. Protocatechuate 3 4 dioxygenase (PCADYOX), EC 1.13.11.3
   O2 + 3,4-Dihydroxybenzoate → 2 H+ + Cis,cis-Butadiene-1,2,4-tricarboxylate  (cytosol)

4. MUCCY kt (MUCCY_kt), EC 5.5.1.2
   H+ + Cis,cis-Butadiene-1,2,4-tricarboxylate → 4-Carboxymuconolactone  (cytosol)